Organism: Mus musculus

Inferred computationally, by protein orthology, from the curated human pathway; names of forms and residue numbers follow that pathway's proteins.

Steps (the source gives no order):

Reaction 1: TTLL3, TTLL8, TTLL10 polyglycylate tubulin
Inputs: L-glycine + ATP + Microtubule
Outputs: ADP + Polyglycylated microtubule + Pi
Takes place in: cytosol
Enzyme or catalyst: TTLL3,TTLL8,TTLL10, protein-glycine ligase activity (EC 6.3.2)
Where:
  L-glycine = glycine zwitterion
  Microtubule = complex of 13 Microtubule protofilament
  Polyglycylated microtubule = complex of 12 Microtubule protofilament, Polyglycylated microtubule protofilament
  TTLL3,TTLL8,TTLL10 = any of TTLL10, TTLL3, TTLL8
References, PMID: 19427864, 19531357, 18331838, 19524510

Reaction 2: TTLLs polyglutamylate tubulin
Inputs: ATP + Microtubule + L-Glu
Outputs: ADP + Pi + Polyglutamylated microtubule
Takes place in: cytosol
Enzyme or catalyst: TTLLs, tubulin-glutamic acid ligase activity (EC 6.3.2.61)
Where:
  L-Glu = L-glutamate(1-)
  Polyglutamylated microtubule = complex of 12 Microtubule protofilament, Polyglutamyl microtubule protofilament
  TTLLs = any of TTLL13P (Ttll13), TTLL5, TTLL6, TTLL7, TTLL11, TTLL4, TTLL2, TTLL9, TTLL12
References, PMID: 16901895, 21074048, 19427864, 19152315, 25959773, 19524510, 15890843, 17499049, 20498047, 18331838, 22422711, 17360631, 18586949

Participating genes (12): Ttll10, Ttll11, Ttll12, Ttll13, Ttll2, Ttll3, Ttll4, Ttll5, Ttll6, Ttll7, Ttll8, Ttll9

These steps make up the pathway: Carboxyterminal post-translational modifications of tubulin
Reactome R-MMU-8955332; GO: post-translational protein modification (GO:0043687)

Part of: Post-translational protein modification

References, PMID: 25957412, 25468068, 17360631